L-arginine degradation via ADI pathway in Paraburkholderia xenovorans LB400

Class: Amino-acid degradation. Proteins placed by automatic annotation (unreviewed entries).

Sub-pathway: carbamoyl phosphate from L-arginine
Step 1 of 2: arginine deiminase (EC 3.5.3.6). Genes: arcA (Bxe_C0746, Q13H07), arcA (Bxe_A1877, Q13XV0)
  L-arginine + H2O = L-citrulline + NH4(+) [RHEA:19597]
